A KEGG organism pathway
Organism: Candidatus Methylopumilus rimovensis (Prokaryotes > Bacteria > Betaproteobacteria > Methylopumilus)
Derived from the reference map by orthology, which does not show that the pathway is active here.
Only part of this genome's gene assignments is listed here.

Reactions:
- Sulfate <=> Adenylyl sulfate. ATP + Sulfate <=> Diphosphate + Adenylyl sulfate (R00529, EC 2.7.7.4). Catalysed by sulfate adenylyltransferase subunit 1: FIT61_03620; sulfate adenylyltransferase subunit 2: cysD (FIT61_03615).
- L-Serine => O-Acetyl-L-serine. L-Serine + Acetyl-CoA <=> O-Acetyl-L-serine + CoA (R00586, EC 2.3.1.30). Catalysed by serine O-acetyltransferase: cysE (FIT61_02255).

This pathway is Sulfur metabolism - Candidatus Methylopumilus rimovensis.
KEGG pathway mrk00920
Class: Metabolism > Energy metabolism

Sulfur is an essential element for life and the metabolism of organic sulfur compounds plays an important role in the global sulfur cycle. Sulfur occurs in various oxidation states ranging from +6 in sulfate to -2 in sulfide (H2S). Sulfate reduction can occur in both an energy consuming assimilatory pathway and an energy producing dissimilatory pathway. The assimilatory pathway, which is found in a wide range of organisms, produces reduced sulfur compounds for the biosynthesis of S-containing amino acids and does not lead to direct excretion of sulfide. In the dissimilatory pathway, which is restricted to obligatory anaerobic bacterial and archaeal lineages, sulfate (or sulfur) is the terminal electron acceptor of the respiratory chain producing large quantities of inorganic sulfide. Both pathways start from the activation of sulfate by reaction with ATP to form adenylyl sulfate (APS). In the assimilatory pathway APS is converted to 3'-phosphoadenylyl sulfate (PAPS) and then reduced to sulfite, and sulfite is further reduced to sulfide by the assimilatory sulfite reductase. In the dissimilatory pathway APS is directly reduced to sulfite, and sulfite is further reduced to sulfide by the dissimilatory sulfite reductase. The capacity for oxidation of sulfur is quite widespread among bacteria and archaea, comprising phototrophs and chemolithoautotrophs. The SOX (sulfur-oxidation) system is a well-known sulfur oxidation pathway and is found in both photosynthetic and non-photosynthetic sulfur-oxidizing bacteria. Green sulfur bacteria and purple sulfur bacteria carry out anoxygenic photosynthesis with reduced sulfur compounds such as sulfide and elemental sulfur, as well as thiosulfate (in some species with the SOX system), as the electron donor for photoautotrophic growth. In some chemolithoautotrophic sulfur oxidizers (such as Thiobacillus denitrificans), it has been suggested that dissimilatory sulfur reduction enzymes operate in the reverse direction, forming a sulfur oxidation pathway from sulfite to APS and then to sulfate.
